Organism: Burkholderia thailandensis E264. Proteins placed by automatic annotation (unreviewed entries).

Sub-pathway: thiamine phosphate from 4-amino-2-methyl-5-diphosphomethylpyrimidine and 4-methyl-5-(2-phosphoethyl)-thiazole
Step 1 of 1: thiamine phosphate synthase (EC 2.5.1.3). Genes: thiE (BTH_I3005, Q2SU90)
  4-methyl-5-(2-phosphooxyethyl)-thiazole + 4-amino-2-methyl-5-(diphosphooxymethyl)pyrimidine + H(+) = thiamine phosphate + diphosphate [RHEA:22328]
  2-(2-carboxy-4-methylthiazol-5-yl)ethyl phosphate + 4-amino-2-methyl-5-(diphosphooxymethyl)pyrimidine + 2 H(+) = thiamine phosphate + CO2 + diphosphate [RHEA:47848]
  2-[(2R,5Z)-2-carboxy-4-methylthiazol-5(2H)-ylidene]ethyl phosphate + 4-amino-2-methyl-5-(diphosphooxymethyl)pyrimidine + 2 H(+) = thiamine phosphate + CO2 + diphosphate [RHEA:47844]

Sub-pathway: thiamine diphosphate from thiamine phosphate
Step 1 of 1: thiamine-phosphate kinase (EC 2.7.4.16). Genes: thiL (BTH_I1188, Q2SZB4)
  thiamine phosphate + ATP = thiamine diphosphate + ADP [RHEA:15913]

Not placed at a step:
Other members. Genes: thiD (BTH_I2005, Q2SX20), BTH_I1459 (Q2SYJ4), BTH_II1305 (Q2T5P8)

Pathway: thiamine diphosphate biosynthesis (cofactor biosynthesis) in Burkholderia thailandensis E264.
